Pyridoxine 5'-phosphate biosynthesis in Herpetosiphon geysericola

Class: Cofactor biosynthesis. Proteins placed by automatic annotation (unreviewed entries).

Sub-pathway: pyridoxine 5'-phosphate from D-erythrose 4-phosphate
Step 3 of 5: phosphoserine transaminase (EC 2.6.1.52). Genes: serC (SE18_10595, A0A0P6YF69)
  4-(phosphooxy)-L-threonine + 2-oxoglutarate = (R)-3-hydroxy-2-oxo-4-phosphooxybutanoate + L-glutamate [RHEA:16573]
  O-phospho-L-serine + 2-oxoglutarate = 3-phosphooxypyruvate + L-glutamate [RHEA:14329]
